Lysine biosynthesis - Treponema primitia
KEGG pathway tpi00300
Organism: Treponema primitia (Prokaryotes > Bacteria > Spirochaetota > Treponema)
Projected from a reference pathway through KEGG orthologs, so not all of it need apply to this organism.
Class: Metabolism > Amino acid metabolism

Lysine biosynthesis, succinyl-DAP pathway, aspartate => lysine (module M00016, partly present)
1. L-Aspartate => 4-Phospho-L-aspartate. ATP + L-Aspartate <=> ADP + 4-Phospho-L-aspartate (R00480, EC 2.7.2.4). Catalysed by aspartate kinase: TREPR_2974; bifunctional aspartokinase / homoserine dehydrogenase 1: TREPR_2791.
2. 4-Phospho-L-aspartate => L-Aspartate 4-semialdehyde. L-Aspartate 4-semialdehyde + Orthophosphate + NADP+ <=> 4-Phospho-L-aspartate + NADPH + H+ (R02291, EC 1.2.1.11). Catalysed by aspartate-semialdehyde dehydrogenase: asd (TREPR_2977).
3. L-Aspartate 4-semialdehyde => (2S,4S)-4-Hydroxy-2,3,4,5-tetrahydrodipicolinate. L-Aspartate 4-semialdehyde + Pyruvate <=> (2S,4S)-4-Hydroxy-2,3,4,5-tetrahydrodipicolinate + H2O (R10147, EC 4.3.3.7). Catalysed by 4-hydroxy-tetrahydrodipicolinate synthase: dapA (TREPR_2976).
4. (2S,4S)-4-Hydroxy-2,3,4,5-tetrahydrodipicolinate => 2,3,4,5-Tetrahydrodipicolinate. 2,3,4,5-Tetrahydrodipicolinate + NAD+ + H2O <=> (2S,4S)-4-Hydroxy-2,3,4,5-tetrahydrodipicolinate + NADH + H+ (R04198, EC 1.17.1.8). Catalysed by 4-hydroxy-tetrahydrodipicolinate reductase: dapB (TREPR_2975). Alternatively: 2,3,4,5-Tetrahydrodipicolinate + NADP+ + H2O <=> (2S,4S)-4-Hydroxy-2,3,4,5-tetrahydrodipicolinate + NADPH + H+ (R04199, EC 1.17.1.8). Catalysed by 4-hydroxy-tetrahydrodipicolinate reductase: dapB.
5. 2,3,4,5-Tetrahydrodipicolinate => N-Succinyl-2-L-amino-6-oxoheptanedioate. Reaction R04365. No gene is listed for this step.
6. N-Succinyl-2-L-amino-6-oxoheptanedioate <=> N-Succinyl-LL-2,6-diaminoheptanedioate. N-Succinyl-LL-2,6-diaminoheptanedioate + 2-Oxoglutarate <=> N-Succinyl-2-L-amino-6-oxoheptanedioate + L-Glutamate (R04475, EC 2.6.1.17). Catalysed by acetylornithine/N-succinyldiaminopimelate aminotransferase: TREPR_3334.
7. N-Succinyl-LL-2,6-diaminoheptanedioate => LL-2,6-Diaminoheptanedioate. N-Succinyl-LL-2,6-diaminoheptanedioate + H2O <=> Succinate + LL-2,6-Diaminoheptanedioate (R02734, EC 3.5.1.18). Catalysed by succinyl-diaminopimelate desuccinylase: TREPR_3022, TREPR_0561.
8. LL-2,6-Diaminoheptanedioate <=> meso-2,6-Diaminoheptanedioate. Reaction R02735. No gene is listed for this step.
9. meso-2,6-Diaminoheptanedioate => L-Lysine. meso-2,6-Diaminoheptanedioate <=> L-Lysine + CO2 (R00451, EC 4.1.1.20). Catalysed by diaminopimelate decarboxylase: TREPR_1186.

Further reactions
- 2,3,4,5-Tetrahydrodipicolinate <=> LL-2,6-Diaminoheptanedioate. LL-2,6-Diaminoheptanedioate + 2-Oxoglutarate <=> 2,3,4,5-Tetrahydrodipicolinate + L-Glutamate + H2O (R07613, EC 2.6.1.83). Catalysed by LL-diaminopimelate aminotransferase: TREPR_1185.
- meso-2,6-Diaminoheptanedioate => UDP-N-acetylmuramoyl-L-alanyl-gamma-D-glutamyl-meso-2,6-diaminopimelate. ATP + UDP-N-acetylmuramoyl-L-alanyl-D-glutamate + meso-2,6-Diaminoheptanedioate <=> ADP + Orthophosphate + UDP-N-acetylmuramoyl-L-alanyl-gamma-D-glutamyl-meso-2,6-diaminopimelate (R02788, EC 6.3.2.13). Catalysed by UDP-N-acetylmuramoyl-L-alanyl-D-glutamate--2,6-diaminopimelate ligase: TREPR_1063.
- UDP-N-acetylmuramoyl-L-alanyl-gamma-D-glutamyl-meso-2,6-diaminopimelate => UDP-N-acetylmuramoyl-L-alanyl-D-glutamyl-6-carboxy-L-lysyl-D-alanyl-D-alanine. ATP + UDP-N-acetylmuramoyl-L-alanyl-gamma-D-glutamyl-meso-2,6-diaminopimelate + D-Alanyl-D-alanine <=> ADP + Orthophosphate + UDP-N-acetylmuramoyl-L-alanyl-D-glutamyl-6-carboxy-L-lysyl-D-alanyl-D-alanine (R04617, EC 6.3.2.10). Catalysed by UDP-N-acetylmuramoyl-tripeptide--D-alanyl-D-alanine ligase: TREPR_0368.
- L-Homoserine <=> L-Aspartate 4-semialdehyde. L-Homoserine + NAD+ <=> L-Aspartate 4-semialdehyde + NADH + H+ (R01773, EC 1.1.1.3). Catalysed by bifunctional aspartokinase / homoserine dehydrogenase 1: TREPR_2791.
- L-Homoserine <=> L-Aspartate 4-semialdehyde. L-Homoserine + NADP+ <=> L-Aspartate 4-semialdehyde + NADPH + H+ (R01775, EC 1.1.1.3). Catalysed by bifunctional aspartokinase / homoserine dehydrogenase 1: TREPR_2791.
